# Lipid metabolism > phytosterol biosynthesis > phytosterol glycosylation

Organism: Glycine max
Source: MapMan bin assignment (PLAZA 5.0)

Lipid metabolism > phytosterol biosynthesis > phytosterol glycosylation > UDP-glucose:sterol glucosyltransferase (7):
LOC100779695, LOC100778448, LOC100800091, Glyma.09G252900, LOC100797391, LOC100812490, LOC100780970

Identifier: 5.5.3
Parent bin: Lipid metabolism > phytosterol biosynthesis
Child terms with annotated genes: Lipid metabolism > phytosterol biosynthesis > phytosterol glycosylation > UDP-glucose:sterol glucosyltransferase (7)
